Organism: Chenopodium quinoa
Source: MapMan bin assignment (MapMan store resource 546)

Genes assigned to this bin (2):
- aur62035723-ra
- aur62035436-ra

MapMan bin: Protein biosynthesis > organelle machinery > mitochondrial ribosome biogenesis > large ribosomal subunit proteome > component mL53
Identifier: 17.6.1.2.35
Parent bin: Protein biosynthesis > organelle machinery > mitochondrial ribosome biogenesis > large ribosomal subunit proteome
